SCN10A: predicted functional interactions
Reactome functional interaction network. Organism: Homo sapiens.

SCN10A has a predicted functional interaction (classifier score) with SCN3A (0.93).